# Protein homeostasis > protein quality control > Hsp90 chaperone system > Hsp90-co-chaperone (P23)

Organism: Solanum tuberosum
Source: MapMan bin assignment (PLAZA 5.0)

Genes assigned to this bin (5):
- LOC102592515 (uncharacterized protein Os08g0359500-like)
- LOC102600626 (uncharacterized protein At3g03773)
- LOC102603559 (uncharacterized protein OsI_027940-like)
- PGSC0003DMG400011398
- PGSC0003DMG400046391

Identifier: 19.1.6.2
Parent bin: Protein homeostasis > protein quality control > Hsp90 chaperone system
